# JAK3
Organism: Homo sapiens
Modification: phosphorylation
Evidence: text mining, prediction, high-throughput screens or automatic expansion of pathway diagrams; not curated as such by hand; the effect may be indirect
Protein name: Tyrosine-protein kinase JAK3

Proteins and sites reported downstream:
- CTNNB1: Tyr142 [REACH; PMID 28821617]; Tyr654 [REACH, RLIMS-P; PMID 28821617, 33814980]
- IL7R: Tyr449 [Sparser; PMID 22551764, 27423467]
- STAT3: Tyr705 [REACH; PMID 31909200]
- STAT6: Tyr641 [REACH; PMID 10776786, 26758199]